MapMan bin: Cellular respiration > oxidative phosphorylation > ATP synthase complex > peripheral MF1 subcomplex > subunit epsilon
Species: Brassica rapa
Database: MapMan bin assignment (PLAZA 5.0)
Identifier: 2.4.6.2.6
Parent bin: Cellular respiration > oxidative phosphorylation > ATP synthase complex > peripheral MF1 subcomplex

Genes assigned to this bin (4):
BraA01t03480Z, BraA03t13364Z, BraA05t20851Z, BraA08t32299Z
